PlantSEED subsystem: Acetyl-CoA carboxylase complexes

Organism: Sorghum bicolor. PlantSEED functional roles with their genes and reactions; genes were assigned by protein similarity to curated Arabidopsis enzymes.

Acetyl-coenzyme A carboxyl transferase domain of homomeric ACCase (EC 6.4.1.2)
  genes: Sobic.001G262400, Sobic.006G030100, Sobic.008G114300
  ATP + Acetyl-CoA + H2CO3 <=> ADP + Phosphate + H+ + Malonyl-CoA
Biotin carboxyl carrier domain of homomeric Acetyl-CoA carboxylase
  genes: Sobic.001G262400, Sobic.006G030100, Sobic.008G114300
  ATP + Acetyl-CoA + H2CO3 <=> ADP + Phosphate + H+ + Malonyl-CoA
Biotin carboxylase domain of homomeric ACCase (EC 6.3.4.14)
  genes: Sobic.001G262400, Sobic.006G030100, Sobic.008G114300
  ATP + Acetyl-CoA + H2CO3 <=> ADP + Phosphate + H+ + Malonyl-CoA
Biotin--protein ligase (EC 6.3.4.9)(EC 6.3.4.10)(EC 6.3.4.11)(EC 6.3.4.15)
  genes: Sobic.004G052900
  ATP + BIOT + BCCP-monomers <=> PPi + AMP + BCCP-biotin-monomers

Class: Fatty acids

MetaCyc pathways covered: biotin-carboxyl carrier protein assembly